Organism: Kitasatospora griseola. Proteins placed by automatic annotation (unreviewed entries).

Sub-pathway: ppGpp from GTP
Step 1 of 2: GTP diphosphokinase (EC 2.7.6.5). Genes: TR51_05900 (A0A0D0P5P4)
  GTP + ATP = guanosine 3'-diphosphate 5'-triphosphate + AMP [RHEA:22088]

Pathway: ppGpp biosynthesis (purine metabolism) in Kitasatospora griseola.
